CoA synthesis in Corynebacterium ulcerans BR AD22
Subsystem of AGORA2 Corynebacterium ulcerans BR AD22, a genome-scale metabolic model of Corynebacterium ulcerans BR AD22, version 2.01. It holds 11 reactions and 9 genes.

1. 2 dehydropantoate formaldehyde lyase 3 methyl 2 oxobutanoate forming
   2-Dehydropantoate <=> 3-methyl-2-oxobutanoate + formaldehyde  (cytosol)
   Genes: CULC22_RS03520

2. acyl-carrier protein synthase, EC 2.7.8.7
   apoprotein + CoA => acyl carrier protein + H+ + adenosine 3,5-bismonophosphate(4-)  (cytosol)
   Genes: CULC22_RS09215

3. 2-dehydropantoate 2-reductase, EC 1.1.1.169
   2-Dehydropantoate + H+ + NADPH => NADP+ + (R)-Pantoate  (cytosol)
   Genes: 945712.3.838.peg

4. pantothenate synthase, EC 6.3.2.1
   beta-alanine + ATP + (R)-Pantoate => AMP + H+ + (R)-Pantothenate + Diphosphate  (cytosol)
   Genes: 945712.3.2099.peg

5. Pantothenate Kinase, EC 2.7.1.33
   ATP + (R)-Pantothenate => D-4-Phosphopantothenate + ADP + H+  (cytosol)
   Genes: 945712.3.813_8.peg

6. Phosphopantothenate-Cysteine Ligase, EC 6.3.2.-, 6.3.2.5
   D-4-Phosphopantothenate + ATP + L-cysteine => N-((R)-4-Phosphopantothenoyl)-L-cysteine + AMP + H+ + Diphosphate  (cytosol)
   Genes: CULC22_RS06260

7. Phosphopantothenoylcysteine Decarboxylase, EC 4.1.1.36
   N-((R)-4-Phosphopantothenoyl)-L-cysteine + H+ => CO2 + Pantetheine 4-phosphate  (cytosol)
   Genes: 945712.3.1277.peg

8. Phosphopantetheine Adenylyltransferase (Ec 2.7.7.3)
   ATP + H+ + Pantetheine 4-phosphate => Dephospho-CoA + Diphosphate  (cytosol)
   Genes: 945712.3.1025_15.peg

9. Dephospho Coenzyme A Kinase, EC 2.7.1.24
   ATP + Dephospho-CoA => ADP + CoA + H+  (cytosol)
   Genes: 945712.3.1037_12.peg

10. ATP:Pantothenate 4-Phosphotransferase, EC 2.7.1.33
   ATP + pantetheine <=> ADP + H+ + Pantetheine 4-phosphate  (cytosol)
   Genes: 945712.3.813_8.peg

11. (R)-4-Phosphopantothenate:L-Cysteine Ligase Ec:6.3.2.5
   D-4-Phosphopantothenate + CTP + L-cysteine => N-((R)-4-Phosphopantothenoyl)-L-cysteine + CMP + H+ + Diphosphate  (cytosol)
   Genes: 945712.3.1277.peg

Genes: CULC22_RS03520, CULC22_RS09215, 945712.3.1037_12.peg, 945712.3.838.peg, 945712.3.2099.peg, 945712.3.813_8.peg, 945712.3.1277.peg, CULC22_RS06260, 945712.3.1025_15.peg